sulfite oxidation IV

Organism: Sphagnum fallax
Source: SfallaxCyc enzyme list, placed on PMN pathways by enzyme name (computationally predicted pathway/genome database)

Steps:
1. sulfite + dioxygen + H2O => hydrogen peroxide + sulfate (EC 1.8.3.1; SULFITE-OXIDASE-RXN)
   enzyme: sulfite oxidase, encoded by Sphfalx16G040800

Genes (1): Sphfalx16G040800

Identifier: PWY-5326
Pathway class: Sulfite Oxidation
Evidence in the reference record: computational

Summary (from the reference record of this pathway):
General background: Sulfite is generated endogenously by the metabolism of sulfur-containing amino acids such as methionine and cysteine. In addition, sulfite is formed from sulfur dioxide, an environmental pollutant, and is provided exogenously, either as a constituent of certain fruits, or as a preservative in dried fruits, vegetables and wine [PMID 8586770] [PMID 16407262]. Sulfite in excess will cause damage to the organism, by breaking disulfide bridges (sulfitolysis), forming metabolic inhibitors such as hydroxysulfonates and interfere with the availability of essential cations required for nutrition. About the pathway: Sulfite oxidation is different in plants and animals. In vertebrates the role of sulfite oxidation lays in the detoxification of sulfite derived from the decomposition of sulfur-containing amino acids. Plants assimilate sulfur by reducing sulfate via sulfite to sulfide to form cysteine. One major point is the different location of sulfite oxidase (SO). The enzyme is found in vertebrates in the mitochondria whereas the plant SO has been localized to the peroxisome [PMID 15653809]. Sulfite oxidation constitutes a converse pathway to sulfate assimilation which has been found in chloroplasts. Therefore, peroxisomal sulfite detoxification solves the problem of having two counteracting pathways in the same cell compartment [PMID 16307306]. In contrast to its animal counterpart SO lacks the heme domain, hence being the only known Mo enzyme that possesses no other redox-active centers [PMID 11598126]. It has been demonstrated that the reaction catalyzed by sulfite oxidase involves the conversion of molecular oxygen into hydrogen peroxide [PMID 16407262]. While sulfite produced during the process of sulfate assimilation is fast converted into sulfide, SO has been discussed to serve as 'safety valve' to detoxify increased levels of sulfite [PMID 16307306] which would be harmful to plants. Under such conditions (high sulfite concentration) the catalase in the peroxisomes is inhibited and excess hydrogen peroxide adds sulfite oxidizing capacities in a non-enzymatically way, hence both enzymatic and non-enzymatic steps are involved in the sulfite oxidation in plants [PMID 16407262].
